Organism: Aminithiophilus ramosus J.5.4.2-T.3.5.2, genome GCF_018069705.1 (Synergistota); 17 of 23 orthologous groups of one pathway present.

- AroGA, 3-deoxy-D-arabino-heptulosonate 7-phosphate (DAHP) synthase (COG2876; EC 2.5.1.54): KAR29_RS10700 (WP_274374974.1, 348 aa)
- AroB, 3-dehydroquinate synthetase (COG0337; EC 4.2.3.4): KAR29_RS10675 (WP_274372976.1, 530 aa)
- AroQ, 3-dehydroquinate dehydratase (COG0757; EC 4.2.1.10): KAR29_RS10670 (WP_274372975.1, 148 aa)
- AroE, Shikimate 5-dehydrogenase (COG0169; EC 1.1.1.25): KAR29_RS10685 (WP_274372978.1, 280 aa)
- AroK, Shikimate kinase (COG0703; EC 2.7.1.71): KAR29_RS10675 (WP_274372976.1, 530 aa)
- AroA, 5-enolpyruvylshikimate-3-phosphate synthase (COG0128; EC 2.5.1.19): KAR29_RS10690 (WP_274372979.1, 422 aa)
- AroC, Chorismate synthase (COG0082; EC 4.2.3.5): KAR29_RS10680 (WP_274372977.1, 388 aa)
- PheA, Chorismate mutase (COG1605; EC 5.4.99.5): KAR29_RS10740 (WP_274372988.1, 359 aa)
- PheA2, Prephenate dehydratase (COG0077; EC 4.2.1.51): KAR29_RS10740 (WP_274372988.1, 359 aa)
- TyrA, Prephenate dehydrogenase (COG0287; EC 1.3.1.12): KAR29_RS10695 (WP_274372980.1, 286 aa)
- TrpE, Anthranilate/para-aminobenzoate synthases component I (COG0147): KAR29_RS10775 (WP_274372995.1, 502 aa)
- PabA, Anthranilate/para-aminobenzoate synthase component II (glutamine amidotransferase) (COG0512): KAR29_RS10770 (WP_274372994.1, 186 aa)
- TrpD, Anthranilate phosphoribosyltransferase glycosyltransferase domain (COG0547; EC 2.4.2.18): KAR29_RS10765 (WP_274372993.1, 341 aa)
- TrpF, Phosphoribosylanthranilate isomerase (COG0135; EC 5.3.1.24): KAR29_RS10755 (WP_274372991.1, 215 aa)
- TrpC, Indole-3-glycerol phosphate synthase (COG0134; EC 4.1.1.48): KAR29_RS10760 (WP_274372992.1, 245 aa)
- TrpA, Tryptophan synthase alpha chain (COG0159; EC 4.2.1.20): KAR29_RS10745 (WP_274372989.1, 270 aa)
- TrpB, Tryptophan synthase beta chain (COG0133; EC 4.2.1.20): KAR29_RS10750 (WP_274372990.1, 393 aa), KAR29_RS13750 (WP_274373562.1, 394 aa)
Not found in this genome: AroG1 (COG0722), AroG2 (COG3200), AroD (COG0710), AroK2 (COG1685), AroH (COG4401), TrpB2 (COG1350)

Pathway or system: Aromatic amino acid biosynthesis.
